L-leucine biosynthesis in Enterococcus phoeniculicola ATCC BAA-412

Class: Amino-acid biosynthesis. Proteins placed by automatic annotation (unreviewed entries).

Sub-pathway: L-leucine from 3-methyl-2-oxobutanoate
Step 4 of 4: branched-chain-amino-acid transaminase (EC 2.6.1.42). Genes: UC3_00937 (R3WE40)
  L-valine + 2-oxoglutarate = 3-methyl-2-oxobutanoate + L-glutamate [RHEA:24813]
  L-leucine + 2-oxoglutarate = 4-methyl-2-oxopentanoate + L-glutamate [RHEA:18321]
  L-isoleucine + 2-oxoglutarate = (S)-3-methyl-2-oxopentanoate + L-glutamate [RHEA:24801]
